MapMan bin: RNA processing > ribonuclease activities > RNA-dependent RNase P complex > component RPP30/POP2
Species: Cenchrus purpureus
Database: MapMan bin assignment (PLAZA 5.0)
Identifier: 16.6.3.2
Parent bin: RNA processing > ribonuclease activities > RNA-dependent RNase P complex

Genes assigned to this bin (3):
- GWHGAORA005726
- GWHGAORA043171
- GWHGAORA064144
